Propanoate metabolism - Gimesia panareensis
KEGG pathway gpn00640
Organism: Gimesia panareensis (Prokaryotes > Bacteria > Planctomycetota > Gimesia)
The steps and any description are KEGG's general ones. This genome's genes are matched to them by orthology.
Class: Metabolism > Carbohydrate metabolism

Reactions:
- Oxaloacetate + Propanoyl-CoA <=> 2-Methylcitrate. 2-Methylcitrate + CoA <=> Propanoyl-CoA + Oxaloacetate + H2O (R00931, EC 2.3.3.5). Catalysed by 2-methylcitrate synthase: citZ_1 (Pan110_47540).
- (Z)-But-2-ene-1,2,3-tricarboxylate <=> (2S,3R)-3-Hydroxybutane-1,2,3-tricarboxylate. (2S,3R)-3-Hydroxybutane-1,2,3-tricarboxylate <=> (Z)-But-2-ene-1,2,3-tricarboxylate + H2O (R04425, EC 4.2.1.99). Catalysed by aconitate hydratase A / 2-methylisocitrate dehydratase: acn (Pan110_11990).
- Propanoyl-CoA <=> Propionyladenylate. Propionyladenylate + CoA <=> AMP + Propanoyl-CoA (R00926, EC 6.2.1.1). Catalysed by acetyl-CoA synthetase: acsA (Pan110_01420), acs (Pan110_35130).
- Propionyladenylate <=> Propanoate. ATP + Propanoate <=> Diphosphate + Propionyladenylate (R01354, EC 6.2.1.1). Catalysed by acetyl-CoA synthetase: acsA, acs.
- Propanoyl phosphate <=> Propanoyl-CoA. Propanoyl-CoA + Orthophosphate <=> Propanoyl phosphate + CoA (R00921, EC 2.3.1.8). Catalysed by putative phosphotransacetylase: pduL (Pan110_52620).
- Enzyme N6-(dihydrolipoyl)lysine => Enzyme N6-(lipoyl)lysine. Enzyme N6-(dihydrolipoyl)lysine + NAD+ <=> Enzyme N6-(lipoyl)lysine + NADH + H+ (R07618, EC 1.8.1.4). Catalysed by dihydrolipoyl dehydrogenase: lpdA (Pan110_34750), lpd (Pan110_43010).
- Propanoate <=> Propanoyl phosphate. ATP + Propanoate <=> ADP + Propanoyl phosphate (R01353, EC 2.7.2.1). Catalysed by acetate kinase: ackA (Pan110_52590).
- Propenoyl-CoA => Propanoyl-CoA. Propanoyl-CoA + NADP+ <=> Propenoyl-CoA + NADPH + H+ (R00919, EC 1.3.1.-). Catalysed by acrylyl-CoA reductase (NADPH): acuI (Pan110_06130).
- Acetyl-CoA => Malonyl-CoA. ATP + Acetyl-CoA + HCO3- <=> ADP + Orthophosphate + Malonyl-CoA (R00742, EC 6.4.1.2). Catalysed by acetyl-CoA carboxylase, biotin carboxylase subunit: accC (Pan110_04020); acetyl-CoA carboxylase carboxyl transferase subunit alpha: accA (Pan110_21080); acetyl-CoA carboxylase carboxyl transferase subunit beta: accD (Pan110_24590); acetyl-CoA carboxylase biotin carboxyl carrier protein: accB (Pan110_04010).
- Succinate <=> Succinyl-CoA. ATP + Succinate + CoA <=> ADP + Orthophosphate + Succinyl-CoA (R00405, EC 6.2.1.5). Catalysed by succinyl-CoA synthetase alpha subunit: sucD_1 (Pan110_13180); succinyl-CoA synthetase beta subunit: sucC (Pan110_13170).
- 2-Hydroxybutanoic acid <=> 2-Oxobutanoate. 2-Hydroxybutanoic acid + NAD+ <=> 2-Oxobutanoate + NADH + H+ (R01000, EC 1.1.1.27). Catalysed by L-lactate dehydrogenase: ldh (Pan110_52510).
